Pathway: Cobalamin transport and metabolism - Phreatobacter stygius
KEGG pathway pstg04980
Organism: Phreatobacter stygius (Prokaryotes > Bacteria > Alphaproteobacteria > Phreatobacter)
Derived from the reference map by orthology, which does not show that the pathway is active here.
Class: Organismal Systems > Digestive system

Interactions and regulation (reference wiring, genes placed by orthology)
Key: -> activation, -| inhibition, => induced expression, =| repressed expression, --- binding, -+- dissociation, ..> indirect effect, -/- lost interaction, ... state change.
E8M01_32640 [MMAB] -> Cob(II)alamin (binding/association)
Cobamide coenzyme -> scpA/E8M01_21025 [MUT]

Genes
metH (E8M01_02820): methionine synthase [K00548; EC 2.1.1.13]
E8M01_32640: cob(I)yrinic acid a,c-diamide adenosyltransferase [K00798; EC 2.5.1.17]
E8M01_21025: methylmalonyl-CoA mutase [K01847; EC 5.4.99.2]
scpA (E8M01_21030): methylmalonyl-CoA mutase [K01847; EC 5.4.99.2]
